Lipoprotein biosynthesis (signal peptide cleavage) in Sphingobium herbicidovorans NBRC 16415

Class: Protein modification. Proteins placed by automatic annotation (unreviewed entries).

Other members. Genes: lspA (BV98_000391, A0A086PFH1)
